L-arginine biosynthesis in Urbifossiella limnaea

Class: Amino-acid biosynthesis. Proteins placed by automatic annotation (unreviewed entries).

Sub-pathway: N(2)-acetyl-L-ornithine from L-glutamate
Step 1 of 4: amino-acid N-acetyltransferase (EC 2.3.1.1). Genes: argA (ETAA1_23410, A0A517XSB2)
  L-glutamate + acetyl-CoA = N-acetyl-L-glutamate + CoA + H(+) [RHEA:24292]
Step 1 of 4: amino-acid N-acetyltransferase (EC 2.3.1.1); glutamate N-acetyltransferase (EC 2.3.1.35). Genes: argJ (ETAA1_58200, A0A517Y226)
  L-glutamate + acetyl-CoA = N-acetyl-L-glutamate + CoA + H(+) [RHEA:24292]
  N(2)-acetyl-L-ornithine + L-glutamate = N-acetyl-L-glutamate + L-ornithine [RHEA:15349]
Step 2 of 4: acetylglutamate kinase (EC 2.7.2.8). Genes: argB (ETAA1_26350, A0A517XT58)
  N-acetyl-L-glutamate + ATP = N-acetyl-L-glutamyl 5-phosphate + ADP [RHEA:14629]
Step 3 of 4: N-acetyl-gamma-glutamyl-phosphate reductase (EC 1.2.1.38). Genes: argC (ETAA1_49080, A0A517XZI2)
  N-acetyl-L-glutamate 5-semialdehyde + phosphate + NADP(+) = N-acetyl-L-glutamyl 5-phosphate + NADPH + H(+) [RHEA:21588]
Step 4 of 4: acetylornithine transaminase (EC 2.6.1.11). Genes: argD_1 (ETAA1_26360, A0A517XT21)
  N(2)-acetyl-L-ornithine + 2-oxoglutarate = N-acetyl-L-glutamate 5-semialdehyde + L-glutamate [RHEA:18049]

Sub-pathway: carbamoyl phosphate from bicarbonate
Step 1 of 1: carbamoyl-phosphate synthase (glutamine-hydrolyzing) (EC 6.3.5.5). Genes: carA (ETAA1_36560, A0A517XW36)
  hydrogencarbonate + L-glutamine + 2 ATP + H2O = carbamoyl phosphate + L-glutamate + 2 ADP + phosphate + 2 H(+) [RHEA:18633]
  L-glutamine + H2O = L-glutamate + NH4(+) [RHEA:15889]
Step 1 of 1: carbamoyl-phosphate synthase (glutamine-hydrolyzing) (EC 6.3.5.5); carbamoyl-phosphate synthase (ammonia) (EC 6.3.4.16). Genes: carB (ETAA1_28330, A0A517XTM3)
  hydrogencarbonate + L-glutamine + 2 ATP + H2O = carbamoyl phosphate + L-glutamate + 2 ADP + phosphate + 2 H(+) [RHEA:18633]
  hydrogencarbonate + NH4(+) + 2 ATP = carbamoyl phosphate + 2 ADP + phosphate + 2 H(+) [RHEA:18029]

Sub-pathway: L-arginine from L-ornithine and carbamoyl phosphate
Step 3 of 3: argininosuccinate lyase (EC 4.3.2.1). Genes: argH (ETAA1_42640, A0A517XXP3)
  2-(N(omega)-L-arginino)succinate = fumarate + L-arginine [RHEA:24020]

Not placed at a step:
Other members. Genes: argG (ETAA1_20220, A0A517XRF5)
